Vibrio_splendidus_S43_bc38_testmultiplegenomes (TheMEMOLab/SalmonMicrobialGenomeAtlas_SMGA): Glutathione metabolism
Organism: Vibrio splendidus
8 reactions and 14 genes.

reaction | equation | compartment | EC | gene rule | PMID
5GLUP5T1: (5-Glutamyl)-peptide:amino-acid 5-glutamyltransferase | L-3-Cyanoalanine + L-glutamate + H+ ⇌ gamma-Glutamyl-beta-cyanoalanine + H2O | cytosol | - | Vibrio_splendidus_S43_bc38__testmultiplegenomes.RAST.CDS.3557 or Vibrio_splendidus_S43_bc38__testmultiplegenomes.RAST.CDS.41 | -
5GLUP5T2: (5-Glutamyl)-peptide:amino-acid 5-glutamyltransferase | L-3-Cyanoalanine + L-glutamate + 2 H+ → gamma-Glutamyl-3-aminopropiononitrile + CO2 + H2O | cytosol | - | Vibrio_splendidus_S43_bc38__testmultiplegenomes.RAST.CDS.41 or Vibrio_splendidus_S43_bc38__testmultiplegenomes.RAST.CDS.3557 | -
AMPTASECG: Alanyl Aminopeptidase (Cys-Gly) | L-cysteinylglycine + H2O → L-cysteine + Glycine | cytosol | 3.4.11.1, 3.4.11.2, 3.4.11.23 | Vibrio_splendidus_S43_bc38__testmultiplegenomes.RAST.CDS.725 or Vibrio_splendidus_S43_bc38__testmultiplegenomes.RAST.CDS.254 or Vibrio_splendidus_S43_bc38__testmultiplegenomes.RAST.CDS.4394 or (Vibrio_splendidus_S43_bc38__testmultiplegenomes.RAST.CDS.1519 or Vibrio_splendidus_S43_bc38__testmultiplegenomes.RAST.CDS.1518) or Vibrio_splendidus_S43_bc38__testmultiplegenomes.RAST.CDS.370 or Vibrio_splendidus_S43_bc38__testmultiplegenomes.RAST.CDS.254 or Vibrio_splendidus_S43_bc38__testmultiplegenomes.RAST.CDS.2660 | -
GLUCYS: Gamma-Glutamylcysteine Synthetase | ATP + L-cysteine + L-glutamate → ADP + gamma-L-Glutamyl-L-cysteine + H+ + phosphate | cytosol | 6.3.2.2 | Vibrio_splendidus_S43_bc38__testmultiplegenomes.RAST.CDS.489 | -
GTHS: Glutathione Synthetase | ATP + gamma-L-Glutamyl-L-cysteine + Glycine → ADP + Reduced glutathione + H+ + phosphate | cytosol | 6.3.2.3 | Vibrio_splendidus_S43_bc38__testmultiplegenomes.RAST.CDS.4437 or Vibrio_splendidus_S43_bc38__testmultiplegenomes.RAST.CDS.425 | -
GTHP: Glutathione Peroxidase | 2 Reduced glutathione + Hydrogen peroxide → Oxidized glutathione + 2 H2O | cytosol | - | Vibrio_splendidus_S43_bc38__testmultiplegenomes.RAST.CDS.2323 | -
GTHRD: glutathione disulfide reductase | 2 Reduced glutathione + NADP+ ⇌ Oxidized glutathione + H+ + NADPH | cytosol | - | Vibrio_splendidus_S43_bc38__testmultiplegenomes.RAST.CDS.3192 | -
GGTA: Gamma-glutamyltransferase | L-cysteinylglycine + L-glutamate → Reduced glutathione + H2O | cytosol | - | Vibrio_splendidus_S43_bc38__testmultiplegenomes.RAST.CDS.3557 or Vibrio_splendidus_S43_bc38__testmultiplegenomes.RAST.CDS.41 | -